Target: NP+001162145
Organism: Rattus norvegicus (translated from human by orthology)
Identifier: NP_001162145

Regulation collected from pathway and interaction resources:
Phosphorylation at Ser77 by Cdk5 [PhosphoSite]